Folate Metabolism in Roseivivax roseus DSM 23042
Subsystem of EMBL GEMs Roseivivax roseus DSM 23042, a genome-scale metabolic model of Roseivivax roseus DSM 23042. It holds 10 reactions and 8 genes.
The model file names no subsystems; reactions are grouped by the subsystem or pathway that their identifiers have in BiGG, VMH, KEGG or MetaCyc, so a group may be only a fragment of its pathway.

1. Alkaline phosphatase  Dihydroneopterin, EC 3.1.3.1
   2-Amino-4-hydroxy-6-(erythro-1,2,3-trihydroxypropyl)dihydropteridine triphosphate + 3 H2O => Dihydroneopterin + 2 H+ + 3 Phosphate  (cytosol)
   Genes: WP_092694945.1

2. Glycolaldehyde dehydrogenase, EC 1.2.1.21
   Glycolaldehyde + H2O + NAD+ => Glycolate + 2 H+ + NADH  (cytosol)
   Genes: WP_092689362.1

3. 2-amino-4-hydroxy-6-hydroxymethyldihydropteridine diphosphokinase
   ATP + 2 Amino 4 hydroxy 6 hydroxymethyl 7 8 dihydropteridine => AMP + H+ + 2 Amino 4 hydroxy 6 hydroxymethyl 7 8 dihydropteridine diphosphate  (cytosol)
   Genes: WP_092692618.1

4. Dihydropteroate synthase, EC 2.5.1.15
   4-Aminobenzoate + 2 Amino 4 hydroxy 6 hydroxymethyl 7 8 dihydropteridine diphosphate => Dihydropteroate + Diphosphate  (cytosol)
   Genes: WP_092692618.1 or WP_092695487.1

5. Methylenetetrahydrofolate dehydrogenase (NADP), EC 1.5.1.5
   5,10-Methylenetetrahydrofolate + NADP+ <=> 5,10-Methenyltetrahydrofolate + NADPH  (cytosol)
   Genes: WP_092693570.1

6. Methenyltetrahydrofolate cyclohydrolase, EC 3.5.4.9
   H2O + 5,10-Methenyltetrahydrofolate <=> 10-Formyltetrahydrofolate + H+  (cytosol)
   Genes: WP_092693570.1

7. Formyltetrahydrofolate deformylase, EC 3.5.1.10
   10-Formyltetrahydrofolate + H2O => Formate + H+ + 5,6,7,8-Tetrahydrofolate  (cytosol)
   Genes: WP_092690336.1

8. Methylenetetrahydrofolate dehydrogenase  NAD, EC 1.5.1.15
   5,10-Methylenetetrahydrofolate + NAD+ => 5,10-Methenyltetrahydrofolate + NADH  (cytosol)
   Genes: WP_092693879.1

9. 5,10-methylenetetrahydrofolate reductase (NADH), EC 1.5.1.20
   2 H+ + 5,10-Methylenetetrahydrofolate + NADH => 5-Methyltetrahydrofolate + NAD+  (cytosol)
   Genes: WP_092696086.1

10. 5,10-methylenetetrahydrofolate reductase (NADH), EC 1.5.1.20
   H+ + 5,10-Methylenetetrahydrofolate + NADH => 5-Methyltetrahydrofolate + NAD+  (cytosol)
   Genes: WP_092696086.1

Genes: WP_092694945.1, WP_092692618.1, WP_092695487.1, WP_092690336.1, WP_092689362.1, WP_092693570.1, WP_092693879.1, WP_092696086.1